Carbohydrate-active enzymes of one genome, by CAZy family (locus or protein name [GenBank protein]).
Glycoside Hydrolases (GH) in 23 proteins; GlycosylTransferases (GT) in 36 proteins; Carbohydrate Esterases (CE) in 2 proteins; Carbohydrate-Binding Modules (CBM) in 6 proteins

GH2 (1): BG610_11985 [QEB59792.1]
GH3 (1): BG610_03850 [QEB58297.1]
GH13 (1): BG610_10490 (MalS) [QEB59518.1]
GH19 (1): BG610_05430 [QEB58589.1]
GH23 (3): BG610_00730 [QEB57722.1]; BG610_06385 [QEB58769.1]; BG610_11435 [QEB59689.1]
GH24 (2): BG610_07235 [QEB58927.1]; BG610_05940 [QEB58685.1]
GH29 (1): BG610_01185 [QEB57801.1]
GH32 (1): BG610_02015 [QEB57953.1]
GH33 (1): BG610_07595 [QEB58992.1]
GH77 (2): BG610_10505 [QEB59521.1]; BG610_03375 [QEB58204.1]
GH102 (1): BG610_08290 [QEB59117.1]
GH103 (1): BG610_06430 (fragment) [QEB58777.1]
GH108 (2): BG610_08885 [QEB59222.1]; BG610_02925 [QEB58121.1]
GHnc (3): BG610_08170 [QEB59097.1]; BG610_04720 (fragment) [QEB58459.1]; BG610_12365 [QEB59863.1]
GT2 (4): BG610_08325 [QEB59123.1]; BG610_02080 [QEB57965.1]; BG610_09855 [QEB59400.1]; BG610_09860 [QEB59401.1]
GT5 (1): BG610_05210 [QEB60107.1]
GT8 (2): BG610_01565 [QEB57868.1]; BG610_01405 (fragment) [QEB60074.1]
GT9 (5): BG610_10275 [QEB59477.1]; BG610_11750 [QEB59745.1]; BG610_11755 [QEB59746.1]; BG610_08320 [QEB59122.1]; BG610_04160 [QEB58358.1]
GT19 (1): BG610_12560 [QEB59893.1]
GT25 (2): BG610_09870 [QEB59403.1]; BG610_03965 [QEB58320.1]
GT26 (1): BG610_12615 [QEB59896.1]
GT28 (1): BG610_11365 [QEB59680.1]
GT30 (1): BG610_09700 [QEB59370.1]
GT32 (1): BG610_01260 [QEB57816.1]
GT35 (3): BG610_05215 (fragment) [QEB58548.1]; BG610_05220 (fragment) [QEB58549.1]; BG610_10500 [QEB59520.1]
GT41 (1): BG610_12735 [QEB59918.1]
GT51 (3): BG610_05730 [QEB58647.1]; BG610_10135 [QEB59451.1]; BG610_11995 [QEB59794.1]
GT52 (2): BG610_02070 [QEB57963.1]; BG610_09875 [QEB59404.1]
GT56 (1): BG610_12625 [QEB59898.1]
GT107+GT107 (1): BG610_13540 [QEB60053.1]
GT119 (2): BG610_13295 [QEB60017.1]; BG610_11360 [QEB59679.1]
GT120 (1): BG610_12620 [QEB59897.1]
GT121 (1): BG610_02105 [QEB57969.1]
GT129 (1): BG610_09865 [QEB59402.1]
GTnc (1): BG610_04155 [QEB58357.1]
CE9 (1): BG610_02365 [QEB58020.1]
CE11 (1): BG610_11395 [QEB59686.1]
CBM48+GH13 (2): BG610_05200 [QEB58546.1]; BG610_05195 [QEB58545.1]
CBM50 (4): BG610_11855 [QEB59766.1]; BG610_09680 [QEB59366.1]; BG610_11465 [QEB59692.1]; BG610_11865 [QEB59768.1]

This is Mannheimia haemolytica 22549.